A KEGG organism pathway
Organism: Kangiella sediminilitoris (Prokaryotes > Bacteria > other Gammaproteobacteria > Kangiella)
Genes are placed on KEGG's reference pathway by orthology. The organism may not use every step.

Reaction sequence 1
1) Phosphatidate => CDP-diacylglycerol. CTP + Phosphatidate <=> Diphosphate + CDP-diacylglycerol (R01799, EC 2.7.7.41). Catalysed by phosphatidate cytidylyltransferase: KS2013_1649.
2) CDP-diacylglycerol => Phosphatidylserine. CDP-diacylglycerol + L-Serine <=> CMP + Phosphatidylserine (R01800, EC 2.7.8.8). Catalysed by CDP-diacylglycerol---serine O-phosphatidyltransferase: KS2013_1266.
3) Phosphatidylserine => Phosphatidylethanolamine. Phosphatidylserine <=> Phosphatidylethanolamine + CO2 (R02055, EC 4.1.1.65). Catalysed by phosphatidylserine decarboxylase: KS2013_1921.

Further reactions
Phosphatidylcholine => 1-Acyl-sn-glycero-3-phosphocholine. Phosphatidylcholine + H2O <=> 1-Acyl-sn-glycero-3-phosphocholine + Fatty acid (R01315, EC 3.1.1.4). Catalysed by phospholipase A1/A2: KS2013_1853.
Phosphatidylcholine => 2-Acyl-sn-glycero-3-phosphocholine. Phosphatidylcholine + H2O <=> 2-Acyl-sn-glycero-3-phosphocholine + Fatty acid (R01316, EC 3.1.1.32). Catalysed by phospholipase A1/A2: KS2013_1853.
sn-Glycero-3-phosphocholine => sn-Glycerol 3-phosphate + Choline. sn-Glycero-3-phosphocholine + H2O <=> Choline + sn-Glycerol 3-phosphate (R01030, EC 3.1.4.46). Catalysed by glycerophosphoryl diester phosphodiesterase: KS2013_743.
sn-Glycerol 3-phosphate <=> Glycerone phosphate. sn-Glycerol 3-phosphate + NAD+ <=> Glycerone phosphate + NADH + H+ (R00842, EC 1.1.1.94). Catalysed by glycerol-3-phosphate dehydrogenase (NAD(P)+): KS2013_319.
1-Acyl-sn-glycerol 3-phosphate => Phosphatidate. Phosphatidate + CoA <=> 1-Acyl-sn-glycerol 3-phosphate + Acyl-CoA (R02241, EC 2.3.1.51). Catalysed by 1-acyl-sn-glycerol-3-phosphate acyltransferase: KS2013_1271, KS2013_822.
sn-Glycerol 3-phosphate <=> Glycerone phosphate. sn-Glycerol 3-phosphate + NADP+ <=> Glycerone phosphate + NADPH + H+ (R00844, EC 1.1.1.94). Catalysed by glycerol-3-phosphate dehydrogenase (NAD(P)+): KS2013_319.
sn-Glycerol 3-phosphate => 1-Acyl-sn-glycerol 3-phosphate. sn-Glycerol 3-phosphate + Acyl-CoA <=> 1-Acyl-sn-glycerol 3-phosphate + CoA (R00851, EC 2.3.1.15). Catalysed by glycerol-3-phosphate O-acyltransferase: KS2013_85.
sn-Glycerol 3-phosphate => CDP-glycerol. CTP + sn-Glycerol 3-phosphate <=> Diphosphate + CDP-glycerol (R00856, EC 2.7.7.39). Catalysed by glycerol-3-phosphate cytidylyltransferase: KS2013_2247.
sn-Glycerol 3-phosphate => 1-Acyl-sn-glycerol 3-phosphate. Acyl phosphate + sn-Glycerol 3-phosphate <=> 1-Acyl-sn-glycerol 3-phosphate + Orthophosphate (R12241, EC 2.3.1.275). Catalysed by acyl phosphate:glycerol-3-phosphate acyltransferase: KS2013_424.
Phosphatidylserine => 2-Acyl-sn-glycero-3-phosphoserine. Phosphatidylserine + H2O <=> 2-Acyl-sn-glycero-3-phosphoserine + Fatty acid (R04034, EC 3.1.1.32). Catalysed by phospholipase A1/A2: KS2013_1853.
Phosphatidylethanolamine => 1-Acyl-sn-glycero-3-phosphoethanolamine. Phosphatidylethanolamine + H2O <=> 1-Acyl-sn-glycero-3-phosphoethanolamine + Fatty acid (R02053, EC 3.1.1.4). Catalysed by phospholipase A1/A2: KS2013_1853.
sn-Glycero-3-phosphoethanolamine => Ethanolamine + sn-Glycerol 3-phosphate. sn-Glycero-3-phosphoethanolamine + H2O <=> Ethanolamine + sn-Glycerol 3-phosphate (R01470, EC 3.1.4.46). Catalysed by glycerophosphoryl diester phosphodiesterase: KS2013_743.
Phosphatidylethanolamine => 2-Acyl-sn-glycero-3-phosphoethanolamine. Phosphatidylethanolamine + H2O <=> 2-Acyl-sn-glycero-3-phosphoethanolamine + Fatty acid (R02054, EC 3.1.1.32). Catalysed by phospholipase A1/A2: KS2013_1853.
CDP-diacylglycerol => Phosphatidylglycerophosphate. CDP-diacylglycerol + sn-Glycerol 3-phosphate <=> CMP + Phosphatidylglycerophosphate (R01801, EC 2.7.8.5). Catalysed by CDP-diacylglycerol---glycerol-3-phosphate 3-phosphatidyltransferase: KS2013_796.
Phosphatidylglycerophosphate => Phosphatidylglycerol. Phosphatidylglycerophosphate + H2O <=> Phosphatidylglycerol + Orthophosphate (R02029, EC 3.1.3.27). Catalysed by phosphatidylglycerophosphatase A: KS2013_1945.
CDP-diacylglycerol + Phosphatidylglycerol => Cardiolipin. Phosphatidylglycerol + CDP-diacylglycerol <=> Cardiolipin + CMP (R02030, EC 2.7.8.41). Catalysed by cardiolipin synthase (CMP-forming): KS2013_1405.

Name of this pathway: Glycerophospholipid metabolism - Kangiella sediminilitoris
KEGG pathway ksd00564
Class: Metabolism > Lipid metabolism

Modules complete in this genome
Phosphatidylethanolamine (PE) biosynthesis, PA => PS => PE (M00093)
